Organism: Arabidopsis thaliana
Source: MapMan bin assignment (MapMan store resource 532)

Apocytochrome component PetA (1):
petA

Apocytochrome b component PetB (1):
- petB (cytochrome b6)

Rieske iron-sulfur component PetC (1):
- PETC (photosynthetic electron transfer C)

Component PetD/IV (1):
petD

Component PetG/V (1):
- petG (cytochrome b6/f complex subunit V)

Component PetL/VI (1):
petL

Component PetM/VII (1):
- AT2G26500 (cytochrome b6f complex subunit (petM))

Component PetN (1):
petN

Assembly (11):
AT1G49380, AT5G15802, CCB1, CCB3, CCB4, CcdA, ccsA, DAC, HCF153, HCF164, HCF208

MapMan bin: Photosynthesis > photophosphorylation > cytochrome b6/f complex
Identifier: 1.1.2
Parent bin: Photosynthesis > photophosphorylation
Child terms with annotated genes: Photosynthesis > photophosphorylation > cytochrome b6/f complex > apocytochrome f component PetA (1); Photosynthesis > photophosphorylation > cytochrome b6/f complex > apocytochrome b component PetB (1); Photosynthesis > photophosphorylation > cytochrome b6/f complex > Rieske iron-sulfur component PetC (1); Photosynthesis > photophosphorylation > cytochrome b6/f complex > component PetD/IV (1); Photosynthesis > photophosphorylation > cytochrome b6/f complex > component PetG/V (1); Photosynthesis > photophosphorylation > cytochrome b6/f complex > component PetL/VI (1); Photosynthesis > photophosphorylation > cytochrome b6/f complex > component PetM/VII (1); Photosynthesis > photophosphorylation > cytochrome b6/f complex > component PetN (1); Photosynthesis > photophosphorylation > cytochrome b6/f complex > assembly (11)
